Polypeptide chain elongation in Ruminobacter amylophilus

Class: Protein biosynthesis. Proteins placed by automatic annotation (unreviewed entries).

Other members. Genes: efp (SAMN02910344_01964, A0A662ZKP6)
